Dimethylallyl diphosphate biosynthesis in Phytopseudomonas flavescens

Class: Isoprenoid biosynthesis. Proteins placed by automatic annotation (unreviewed entries).

Sub-pathway: dimethylallyl diphosphate from (2E)-4-hydroxy-3-methylbutenyl diphosphate
Step 1 of 1: 4-hydroxy-3-methylbut-2-enyl diphosphate reductase (EC 1.17.7.4). Genes: ispH (FHR27_003352, A0A7Y9XNR9)
  isopentenyl diphosphate + 2 oxidized [2Fe-2S]-[ferredoxin] + H2O = (2E)-4-hydroxy-3-methylbut-2-enyl diphosphate + 2 reduced [2Fe-2S]-[ferredoxin] + 2 H(+) [RHEA:24488]
  dimethylallyl diphosphate + 2 oxidized [2Fe-2S]-[ferredoxin] + H2O = (2E)-4-hydroxy-3-methylbut-2-enyl diphosphate + 2 reduced [2Fe-2S]-[ferredoxin] + 2 H(+) [RHEA:24825]
